Cationic antimicrobial peptide (CAMP) resistance - Microbulbifer pacificus
KEGG pathway mpaf01503
Organism: Microbulbifer pacificus (Prokaryotes > Bacteria > other Gammaproteobacteria > Microbulbifer)
The steps and any description are KEGG's general ones. This genome's genes are matched to them by orthology.
Class: Human Diseases > Drug resistance: antimicrobial

Cationic antimicrobial peptides (CAMPs) play an important role in host defense against microbial infection and are key components of the innate immune response. These are found among all classes of life ranging from prokaryotes to humans. In addition to the natural peptides, thousands of synthetic variants have been produced. CAMPs weaken the integrity of the bacterial inner and outer membranes and subsequently kill bacterial cells. On the other hand, bacteria have developed a number of mechanisms against CAMPs. These resistance mechanisms include decreased affinity to CAMPs by substitution of anionic cell surface constituents with cationic molecules; biosynthesis and crosslinking of cell envelope components; external trapping mechanisms that bind or neutralize the CAMPs by direct secretion of proteins, or the release of CAMPs binding molecules from the host cell surface; membrane efflux pumps; and production of peptidases.

## Interactions and regulation (reference wiring, genes placed by orthology)
  C18G peptide activates R5R33_03920 [phoQ].
  R5R33_03920 [phoQ] activates R5R33_03925 [phoP].
  R5R33_03615 [cpxA] activates R5R33_03610 [cpxR].
  R5R33_03610 [cpxR] induces expression of R5R33_08370 [amiABC], R5R33_02645 [degP]/R5R33_12560 [degP], R5R33_09205 [dsbA] and R5R33_03665 [PPIA].
  R5R33_05970 [acrA] group (R5R33_05970 [acrA], R5R33_10955 [acrA], R5R33_15040 [acrA], R5R33_00110 [acrA]) binds R5R33_05965 [acrB] group (R5R33_05965 [acrB], R5R33_10950 [acrB], R5R33_15045 [acrB], R5R33_15970 [acrB], R5R33_00115 [acrB]).
  The complex of R5R33_05970 [acrA] group + R5R33_05965 [acrB] group binds R5R33_12165 [tolC].
  lpxA activates KDO2-lipid A.

## Genes
  R5R33_03920: ATP-binding protein [K07637; EC 2.7.13.3]
  R5R33_03925: response regulator transcription factor [K07660]
  R5R33_01325: phosphoethanolamine--lipid A transferase [K03760; EC 2.7.8.43]
  R5R33_03615: ATP-binding protein [K07640; EC 2.7.13.3]
  R5R33_03610: response regulator transcription factor [K07662]
  R5R33_08370: N-acetylmuramoyl-L-alanine amidase [K01448; EC 3.5.1.28]
  R5R33_02645: DegQ family serine endoprotease [K04771; EC 3.4.21.107]
  R5R33_12560: serine protease [K04771; EC 3.4.21.107]
  R5R33_09205: thiol:disulfide interchange protein DsbA/DsbL [K03673; EC 1.8.4.15]
  R5R33_03665: peptidylprolyl isomerase [K03767; EC 5.2.1.8]
  R5R33_05970: efflux RND transporter periplasmic adaptor subunit [K03585]
  R5R33_10955: efflux RND transporter periplasmic adaptor subunit [K03585]
  R5R33_15040: efflux RND transporter periplasmic adaptor subunit [K03585]
  R5R33_00110: efflux RND transporter periplasmic adaptor subunit [K03585]
  R5R33_05965: efflux RND transporter permease subunit [K18138]
  R5R33_10950: efflux RND transporter permease subunit [K18138]
  R5R33_15045: multidrug efflux RND transporter permease subunit [K18138]
  R5R33_15970: multidrug efflux RND transporter permease subunit [K18138]
  R5R33_00115: efflux RND transporter permease subunit [K18138]
  R5R33_12165: TolC family outer membrane protein [K12340]
  lpxA (R5R33_03490): acyl-ACP--UDP-N-acetylglucosamine O-acyltransferase [K00677; EC 2.3.1.129]
